Auxin transport

Organism: Panicum hallii ("FIL2")
Source: Plant Reactome R-PHA-8868860; GO: auxin transport (GO:0060918)

Inferred computationally, by protein orthology, from the curated rice pathway; names of forms and residue numbers follow that pathway's proteins.

Part of: Hormone signaling, transport, and metabolism
Child pathways:
- Polar auxin transport
- Intracellular auxin transport

Genes (sub-pathways included) (12): GQ55_1G294300, GQ55_1G295000, GQ55_1G295300, GQ55_2G303000, GQ55_2G349500, GQ55_3G020600, GQ55_4G031300, GQ55_4G059600, GQ55_5G114200, GQ55_5G181600, GQ55_6G291600, GQ55_8G022300